# Photosynthesis > photophosphorylation > chlororespiration > NADH dehydrogenase-like (NDH) complex > assembly and maintenance > assembly factor (NDF5)

Organism: Lactuca sativa
Source: MapMan bin assignment (PLAZA 5.0)

Genes assigned to this bin (1):
- Lsat_1_v5_gn_6_36901

Identifier: 1.1.8.1.6.7
Parent bin: Photosynthesis > photophosphorylation > chlororespiration > NADH dehydrogenase-like (NDH) complex > assembly and maintenance
